One subsystem of AGORA2 Acetanaerobacterium elongatum CGMCC 1 5012, a genome-scale metabolic model of Acetanaerobacterium elongatum CGMCC 1 5012, version 2.01: 8 reactions and 10 genes.

- D-Fructose 1-phosphate <=> Dihydroxyacetone phosphate + D-Glyceraldehyde in the cytosol. D-Fructose 1-Phosphate D-Glyceraldehyde-3-Phosphate-Lyase (EC 4.1.2.13), encoded by BLR50_RS01425.
- GTP + H+ + D-Mannose 1-phosphate => GDP-alpha-D-mannose(2-) + Diphosphate in the cytosol. mannose-1-phosphate guanylyltransferase (EC 2.7.7.13), encoded by BLR50_RS08630.
- H2O + mannotriose (beta-1,4) <=> D-Galactose + Melibiose in the cytosol. Alpha-galactosidase (EC 3.2.1.22), encoded by BLR50_RS08880.
- D-Mannose 1-phosphate <=> D-Mannose 6-phosphate in the cytosol. Phosphomannomutase (EC 5.4.2.8), encoded by BLR50_RS08630 or BLR50_RS03040.
- D-Mannose 6-phosphate <=> D-Fructose 6-phosphate in the cytosol. Mannose-6-Phosphate Isomerase (EC 5.3.1.8), encoded by BLR50_RS14100 or BLR50_RS12290.
- NAD+ + D-glucitol => D-Fructose + H+ + NADH in the cytosol. D-Sorbitol Dehydrogenase (D-Fructose Producing) (EC 1.1.1.14, 1.1.1.15), encoded by BLR50_RS11355.
- ATP + D-Fructose => ADP + D-Fructose 6-phosphate + H+ in the cytosol. Hexokinase (D-Fructose:ATP) (EC 2.7.1.1, 2.7.1.4), encoded by BLR50_RS00805 or BLR50_RS01155.
- D-glucose <=> D-Fructose in the cytosol. xylose isomerase (EC 5.3.1.5), encoded by BLR50_RS02255.

Genes: BLR50_RS01425, BLR50_RS00805, BLR50_RS01155, BLR50_RS08630, BLR50_RS14100, BLR50_RS12290, BLR50_RS08880, BLR50_RS03040, BLR50_RS11355, BLR50_RS02255

Subsystem: Fructose and mannose metabolism